Amino acid metabolism > amino acid degradation > branched-chain amino acids > isoleucine > 3-hydroxypropionate dehydrogenase
Physcomitrium patens, MapMan bin assignment (MapMan store resource 542)

Identifier: 4.6.7.7.1
Parent bin: Amino acid metabolism > amino acid degradation > branched-chain amino acids > isoleucine

Genes assigned to this bin (1):
- pp3c3_17080v3.1
